Pyrimidine biosynthesis in Pseudobdellovibrio exovorus JSS

Genome GCF_000348725.1 (Bdellovibrionota); 9 of 10 orthologous groups present.

- PyrB, Asparta (COG0540; Hte carbamoyltransferase, catalytic subunit): A11Q_RS03735 (WP_158320350.1, 310 aa)
- AllB, Dihydroorotase (COG0044; EC 3.5.2.3): A11Q_RS08985 (WP_015470493.1, 445 aa)
  (S)-dihydroorotate + H2O = N-carbamoyl-L-aspartate + H(+)
- PyrD, Dihydroorotate dehydrogenase (COG0167; EC 1.3.5.2): A11Q_RS03380 (WP_015469384.1, 339 aa)
  (S)-dihydroorotate + a quinone = orotate + a quinol
- PyrE, Orotate phosphoribosyltransferase (COG0461; EC 2.4.2.10): A11Q_RS04035 (WP_015469509.1, 173 aa)
  orotidine 5'-phosphate + diphosphate = orotate + 5-phospho-alpha-D-ribose 1-diphosphate
- PyrF, Orotidine-5'-phosphate decarboxylase (COG0284; EC 4.1.1.23): A11Q_RS09720 (WP_015470634.1, 234 aa)
  orotidine 5'-phosphate + H(+) = UMP + CO2
- Adk, Adenylate kinase (COG0563; EC 2.7.4.3): A11Q_RS01310 (WP_015468973.1, 197 aa), A11Q_RS09510 (WP_015470597.1, 215 aa), A11Q_RS09705 (WP_015470631.1, 173 aa)
  AMP + ATP = 2 ADP
- PyrH, Uridylate kinase (COG0528; EC 2.7.4.22): A11Q_RS00660 (WP_015468844.1, 237 aa)
  UMP + ATP = UDP + ADP
- Ndk, Nucleoside diphosphate kinase (COG0105; EC 2.7.4.6): A11Q_RS12655 (WP_015471219.1, 141 aa)
  (1) a ribonucleoside 5'-diphosphate + ATP = a ribonucleoside 5'-triphosphate + ADP. (2) a 2'-deoxyribonucleoside 5'-diphosphate + ATP = a 2'-deoxyribonucleoside 5'-triphosphate + ADP
- PyrG, CTP synthase (UTP-ammonia lyase) (COG0504; EC 6.3.4.2): A11Q_RS03620 (WP_015469432.1, 545 aa)
  UTP + L-glutamine + ATP + H2O = CTP + L-glutamate + ADP + phosphate + 2 H(+)
Not found in this genome: PyrC (COG0418)
